External stimuli response > pathogen > effector-triggered immunity (ETI) network > EDS1-PAD4/SAG101 signalling heterodimers > component EDS1
Eucalyptus grandis, MapMan bin assignment (PLAZA 5.0)

Identifier: 26.9.2.4.1
Parent bin: External stimuli response > pathogen > effector-triggered immunity (ETI) network > EDS1-PAD4/SAG101 signalling heterodimers

Genes assigned to this bin (7):
- LOC104426309 (protein EDS1L)
- LOC104426305 (protein EDS1L)
- LOC104426307 (protein EDS1L)
- Eucgr.L03388
- LOC104426311 (protein EDS1L)
- LOC108956299 (protein EDS1)
- LOC104426306 (protein EDS1L)
